Clusters of the STRING functional association network
Organism: Caenorhabditis elegans

MD domain, and Sialic acid metabolism: F28B4.3, nep-17, K10C2.1, T25C12.3, Y16B4A.2
Glycolipid binding, and ET module: F57F4.4, lec-8, lec-10, lec-6, lec-5
Mixed, incl. Protein of unknown function DUF5352, and Fibrinogen-like, C-terminal: F19C7.1, clec-63, F46G10.1, F54D5.3, F56C9.7, LLC1.2, R10H10.3, ttr-46, T20D3.2, Y34B4A.9, Y43C5A.2, ZK1320.2, ZK1320.3
Mixed, incl. Regulation of peptide transport: F19C7.1, F56C9.7, LLC1.2, T20D3.2, Y34B4A.9
Protein of unknown function DUF5352, and Fibrinogen-like, C-terminal: clec-63, F54D5.3, Y43C5A.2, ZK1320.2, ZK1320.3
Mixed, incl. Serine carboxypeptidase S28, and Phospholipase B: clec-51, amt-1, lec-9, C26B9.5, C49C3.4, F09B12.3, F54D5.4, drd-5, F56F10.1, T28F3.8, Y34F4.1
Mixed, incl. Serine carboxypeptidase S28, and Phospholipase B: lec-9, C26B9.5, C49C3.4, F09B12.3, F54D5.4, F56F10.1
Gamma-tubulin complex, and Microtubule minus-end: gip-2, ptrn-1, tbg-1, gip-1, noca-1, W03G9.8
Aspartic-type peptidase activity, and Papain family cysteine protease: C08H9.1, asp-9, hop-1, cpr-6, C32B5.7, cpr-1, F15D4.4, nep-11, asp-5, asp-12, asp-6, asp-13, cpz-1, F32H5.1, sel-12, cpr-2, F41C3.5, tag-196, nas-28, cpr-4, F44E7.4, F57F5.1, asp-7, asp-8, asp-3, K04A8.18, asp-14, nas-11, K12H4.7, R09F10.1, asp-4, cpl-1, nep-2, cpr-3, nep-21, asp-2, pen-2, T28H10.3, aph-1, cpr-5, zmp-4, srp-3, asp-1, asp-15, asp-16, asp-17, Y40H7A.10, Y51A2D.1, Y65B4A.2, Y71H2AM.25, Y71H2AR.2, aph-2, nep-1, asp-18, asp-19, spe-4
Aspartic-type peptidase activity, and Cysteine peptidase, asparagine active site: C08H9.1, asp-9, hop-1, cpr-6, cpr-1, F15D4.4, nep-11, asp-5, asp-12, asp-6, asp-13, cpz-1, F32H5.1, sel-12, cpr-2, F41C3.5, tag-196, nas-28, cpr-4, F44E7.4, F57F5.1, asp-7, asp-8, asp-3, asp-14, nas-11, K12H4.7, asp-4, cpl-1, nep-2, cpr-3, nep-21, asp-2, pen-2, T28H10.3, aph-1, cpr-5, zmp-4, asp-1, asp-15, asp-16, asp-17, Y40H7A.10, aph-2, nep-1, asp-18, asp-19, spe-4
Aspartic-type peptidase activity, and Cysteine peptidase, asparagine active site: asp-9, hop-1, cpr-6, cpr-1, F15D4.4, nep-11, asp-5, asp-12, asp-6, asp-13, cpz-1, F32H5.1, sel-12, cpr-2, tag-196, cpr-4, F44E7.4, F57F5.1, asp-7, asp-8, asp-3, asp-14, K12H4.7, asp-4, cpl-1, nep-2, cpr-3, nep-21, asp-2, pen-2, T28H10.3, aph-1, cpr-5, zmp-4, asp-1, asp-15, asp-16, asp-17, Y40H7A.10, aph-2, nep-1, asp-18, spe-4
Aspartic-type peptidase activity, and Gamma-secretase complex: asp-9, hop-1, nep-11, asp-12, asp-13, sel-12, cpr-2, cpr-4, F44E7.4, asp-7, asp-8, nep-2, cpr-3, nep-21, pen-2, aph-1, zmp-4, asp-15, asp-16, aph-2, nep-1, asp-18, spe-4
Notch receptor processing, and Pepsin-like domain: asp-9, hop-1, asp-12, asp-13, sel-12, asp-7, asp-8, nep-21, pen-2, aph-1, asp-15, asp-16, aph-2, asp-18, spe-4
Notch receptor processing, and Eukaryotic aspartyl protease: asp-9, hop-1, asp-13, sel-12, asp-7, nep-21, pen-2, aph-1, aph-2, spe-4
Notch receptor processing: hop-1, sel-12, pen-2, aph-1, aph-2
Mixed, incl. Cellular response to gamma radiation, and PGBD-like superfamily: cpr-4, nep-2, cpr-3, zmp-4, nep-1
Cysteine peptidase, asparagine active site, and Aspartyl protease: cpr-6, cpr-1, asp-5, asp-6, cpz-1, F32H5.1, tag-196, F57F5.1, asp-3, asp-14, K12H4.7, asp-4, cpl-1, asp-2, T28H10.3, cpr-5, asp-1
Aspartyl protease, and Cysteine peptidase, histidine active site: cpr-1, asp-5, asp-6, tag-196, F57F5.1, asp-3, asp-14, K12H4.7, asp-4, asp-2, cpr-5, asp-1
Xylanase inhibitor C-terminal, and Cysteine peptidase, histidine active site: cpr-1, F57F5.1, asp-3, asp-4, cpr-5
Aspartyl protease: asp-5, asp-6, K12H4.7, asp-2, asp-1
Yolk, and Peptidase C13 family: cpr-6, cpz-1, F32H5.1, cpl-1, T28H10.3
Papain-like cysteine endopeptidase, and Serpin family: C32B5.7, R09F10.1, srp-3, Y51A2D.1, Y65B4A.2, Y71H2AM.25, Y71H2AR.2
Centriole assembly: sas-4, spd-2, sas-5, spd-5, zyg-1, sas-6
Mixed, incl. TAZ zinc finger, present in p300 and CBP, and Protein Kreg-1: C05C12.4, C08F11.13, C16B8.3, C18A11.1, C33H5.13, F22H10.3, cbp-3, F53A9.6, F54C9.3, cbp-2, T02C5.1, Y22D7AL.15
Mixed, incl. TAZ zinc finger, present in p300 and CBP, and EGF-like domain: C05C12.4, C08F11.13, C18A11.1, cbp-3, cbp-2, T02C5.1
Mixed, incl. Protein Kreg-1, and LITAF domain containing protein: C16B8.3, C33H5.13, F22H10.3, F53A9.6, F54C9.3, Y22D7AL.15
Mixed, incl. Saposin B type domain, and Glycoside hydrolase, family 25: C15A11.7, lys-8, clec-266, spp-8, spp-10, dod-21, clec-5, clec-3, ilys-1, C49C3.9, C49C8.5, abf-1, F17C11.11, lys-10, gst-22, spp-18, clec-62, clec-65, clec-66, dod-23, F53C11.1, abf-3, F55G11.4, spp-19, K10D11.5, clec-190, clec-150, spp-1, spp-5, T19D12.4, spp-12, abf-6, clec-173, gly-4, lys-1, clec-4, clec-74, clec-145, clec-83, clec-85, clec-210, ZK228.4, clec-143, clec-186, cTel55X.1
Mixed, incl. Von Willebrand factor, type A, and C-type lectin-like: C15A11.7, clec-266, spp-8, dod-21, clec-5, clec-3, C49C3.9, C49C8.5, F17C11.11, gst-22, spp-18, clec-62, clec-65, clec-66, dod-23, F53C11.1, spp-19, K10D11.5, clec-190, clec-150, T19D12.4, clec-173, clec-4, clec-74, clec-145, clec-83, clec-210, ZK228.4, clec-143, clec-186, cTel55X.1
Mixed, incl. Von Willebrand factor, type A, and Transmembrane protein TauE-like: C15A11.7, clec-266, clec-3, C49C3.9, C49C8.5, clec-65, clec-66, F53C11.1, K10D11.5, T19D12.4, clec-4, clec-74, clec-145, clec-83, clec-210, ZK228.4, clec-143, clec-186
Mixed, incl. Transmembrane protein TauE-like, and Fibrinogen-like, C-terminal: C15A11.7, C49C3.9, C49C8.5, clec-66, F53C11.1, K10D11.5, T19D12.4, clec-4, clec-83, ZK228.4
Mixed, incl. Fibrinogen-like, C-terminal, and Acetyltransferase (GNAT) family: C49C8.5, clec-66, clec-4, clec-83, ZK228.4
Transmembrane protein TauE-like, and CUB-like domain: C15A11.7, C49C3.9, F53C11.1, K10D11.5, T19D12.4
Mixed, incl. C-type lectin, conserved site, and External side of plasma membrane: clec-266, clec-3, clec-74, clec-145, clec-210, clec-143
Mostly uncharacterized, incl. FAR-17a/AIG1-like protein, and Activin types I and II receptor domain: spp-8, dod-21, clec-5, spp-18, clec-62, dod-23, spp-19, clec-190, clec-150, clec-173, cTel55X.1
Mixed, incl. Peptide ligand-binding receptors, and External side of plasma membrane: spp-8, clec-5, clec-62, clec-150, clec-173
Mixed, incl. Membrane disruption in another organism, and Glycoside hydrolase, family 25: lys-8, spp-10, abf-1, abf-3, F55G11.4, spp-1, spp-5, spp-12, gly-4, lys-1, clec-85
Mixed, incl. Cytoplasmic vesicle lumen, and Protein O-linked glycosylation via threonine: lys-8, F55G11.4, gly-4, lys-1, clec-85
Mixed, incl. CUB-like domain, and Antibacterial innate immune response: irg-1, catp-3, C17H12.6, C17H12.8, C23G10.11, C29F5.1, dod-24, irg-6, C32H11.4, irg-2, C55A6.7, F01D5.1, F01D5.2, F01D5.3, F01D5.5, irg-4, F10A3.1, F13D12.6, irg-5, cld-9, lec-11, scl-2, F49F1.5, F55G11.2, F55G11.8, clec-67, F58H1.2, K04F1.9, K08D8.4, K08D8.5, dod-17, clec-265, T24B8.5, W02A2.8, nhr-110, dml-1, Y9C9A.8, ZK185.2, clec-97, dod-19, ZK6.11
Mixed, incl. CUB-like domain, and Antibacterial innate immune response: irg-1, catp-3, C17H12.6, C17H12.8, dod-24, irg-6, C32H11.4, irg-2, F01D5.1, F01D5.2, F01D5.3, F01D5.5, irg-4, F10A3.1, irg-5, F49F1.5, F55G11.2, F55G11.8, clec-67, K04F1.9, K08D8.5, dod-17, clec-265, T24B8.5, dml-1, Y9C9A.8
CUB-like domain, and Antibacterial innate immune response: irg-1, catp-3, C17H12.6, C17H12.8, dod-24, irg-6, C32H11.4, irg-2, F01D5.5, irg-4, irg-5, F55G11.2, F55G11.8, clec-67, K04F1.9, K08D8.5, dod-17, clec-265, T24B8.5, dml-1, Y9C9A.8
